Pathway: Histidine metabolism - Brettanomyces bruxellensis
KEGG pathway bbrx00340
Organism: Brettanomyces bruxellensis (Eukaryotes > Fungi > Ascomycetes > Pichiomycetes)
Genes are placed on KEGG's reference pathway by orthology. The organism may not use every step.
Class: Metabolism > Amino acid metabolism

## Histidine biosynthesis, PRPP => histidine (module M00026, partly present)
Step 1: 5-Phospho-alpha-D-ribose 1-diphosphate <=> 1-(5-Phospho-D-ribosyl)-ATP. Reaction R01071. No gene is listed for this step.
Step 2: 1-(5-Phospho-D-ribosyl)-ATP => Phosphoribosyl-AMP. 1-(5-Phospho-D-ribosyl)-ATP + H2O <=> Phosphoribosyl-AMP + Diphosphate (R04035, EC 3.6.1.31). Catalysed by phosphoribosyl-ATP pyrophosphohydrolase / phosphoribosyl-AMP cyclohydrolase / histidinol dehydrogenase: BRETT_000766.
Step 3: Phosphoribosyl-AMP => 5-(5-Phospho-D-ribosylaminoformimino)-1-(5-phosphoribosyl)-imidazole-4-carboxamide. Phosphoribosyl-AMP + H2O <=> 5-(5-Phospho-D-ribosylaminoformimino)-1-(5-phosphoribosyl)-imidazole-4-carboxamide (R04037, EC 3.5.4.19). Catalysed by phosphoribosyl-ATP pyrophosphohydrolase / phosphoribosyl-AMP cyclohydrolase / histidinol dehydrogenase: BRETT_000766.
Step 4: 5-(5-Phospho-D-ribosylaminoformimino)-1-(5-phosphoribosyl)-imidazole-4-carboxamide <=> N-(5'-Phospho-D-1'-ribulosylformimino)-5-amino-1-(5''-phospho-D-ribosyl)-4-imidazolecarboxamide (R04640, EC 5.3.1.16). Catalysed by phosphoribosylformimino-5-aminoimidazole carboxamide ribotide isomerase: BRETT_001414.
Step 5: N-(5'-Phospho-D-1'-ribulosylformimino)-5-amino-1-(5''-phospho-D-ribosyl)-4-imidazolecarboxamide => D-erythro-1-(Imidazol-4-yl)glycerol 3-phosphate. N-(5'-Phospho-D-1'-ribulosylformimino)-5-amino-1-(5''-phospho-D-ribosyl)-4-imidazolecarboxamide + L-Glutamine <=> D-erythro-1-(Imidazol-4-yl)glycerol 3-phosphate + 1-(5'-Phosphoribosyl)-5-amino-4-imidazolecarboxamide + L-Glutamate (R04558, EC 4.3.2.10). Catalysed by imidazole glycerol-phosphate synthase: HIS7 (BRETT_004013).
Step 6: D-erythro-1-(Imidazol-4-yl)glycerol 3-phosphate => 3-(Imidazol-4-yl)-2-oxopropyl phosphate. D-erythro-1-(Imidazol-4-yl)glycerol 3-phosphate <=> 3-(Imidazol-4-yl)-2-oxopropyl phosphate + H2O (R03457, EC 4.2.1.19). Catalysed by imidazoleglycerol-phosphate dehydratase: HIS3 (BRETT_003930).
Step 7: 3-(Imidazol-4-yl)-2-oxopropyl phosphate <=> L-Histidinol phosphate. L-Histidinol phosphate + 2-Oxoglutarate <=> 3-(Imidazol-4-yl)-2-oxopropyl phosphate + L-Glutamate (R03243, EC 2.6.1.9). Catalysed by histidinol-phosphate aminotransferase: BRETT_001089.
Step 8: L-Histidinol phosphate => L-Histidinol. L-Histidinol phosphate + H2O <=> L-Histidinol + Orthophosphate (R03013, EC 3.1.3.15). Catalysed by histidinol-phosphatase (PHP family): BRETT_001058.
Step 9: L-Histidinol => L-Histidinal. L-Histidinol + NAD+ <=> L-Histidinal + NADH + H+ (R03012, EC 1.1.1.23). Catalysed by phosphoribosyl-ATP pyrophosphohydrolase / phosphoribosyl-AMP cyclohydrolase / histidinol dehydrogenase: BRETT_000766.
Step 10: L-Histidinal => L-Histidine. L-Histidinal + H2O + NAD+ <=> L-Histidine + NADH + H+ (R01163, EC 1.1.1.23). Catalysed by phosphoribosyl-ATP pyrophosphohydrolase / phosphoribosyl-AMP cyclohydrolase / histidinol dehydrogenase: BRETT_000766.

## Further reactions
  S-(Hercyn-2-yl)-L-cysteine S-oxide => Ergothioneine. S-(Hercyn-2-yl)-L-cysteine S-oxide + Reduced acceptor <=> Ergothioneine + Pyruvate + Ammonia + Acceptor (R11023, EC 4.4.1.36). Catalysed by hercynylcysteine S-oxide lyase: BRETT_001493.
  Imidazole-4-acetaldehyde => Imidazole-4-acetate. Imidazole-4-acetaldehyde + NAD+ + H2O <=> Imidazole-4-acetate + NADH + H+ (R04065, EC 1.2.1.3). Catalysed by aldehyde dehydrogenase (NAD+): BRETT_001445, ALD4 (BRETT_002172), BRETT_002328, BRETT_002997, BRETT_004021, BRETT_004546, BRETT_004850.
  Carnosine => beta-Alanyl-N(pi)-methyl-L-histidine. S-Adenosyl-L-methionine + Carnosine <=> S-Adenosyl-L-homocysteine + beta-Alanyl-N(pi)-methyl-L-histidine (R02144, EC 2.1.1.22). Catalysed by carnosine N-methyltransferase: BRETT_003689.
